Organism: Camelina sativa
Source: PlantRegMap
Method: promoter motif matches that lie in conserved elements or pass the FunTFBS conservation filter

Targets with a functional binding site (FunTFBS) (9):
Csa03g056030, Csa04g034100, Csa07g012390, Csa09g051090, Csa09g058840, Csa10g028220, Csa14g026380, Csa15g031620, Csa17g042750

Regulon: Csa17g054170 targets
